# RNA processing > messenger ribonucleoparticle (mRNP) export > TREX/THO mRNP trafficking complex

Organism: Acer truncatum
Source: MapMan bin assignment (PLAZA 5.0)

RNA processing > messenger ribonucleoparticle (mRNP) export > TREX/THO mRNP trafficking complex > THO subcomplex (6):
Atru.BG.128.p, Atru.chr5.727, Atru.chr7.1629, Atru.chr13.704, Atru.chr12.1309, Atru.chr11.800

RNA processing > messenger ribonucleoparticle (mRNP) export > TREX/THO mRNP trafficking complex > mRNA export adaptor activities (6):
- Atru.chr9.1972
- Atru.chr9.1986
- Atru.chr1.1927
- Atru.chr8.1942
- Atru.chr3.3837
- Atru.chr12.507

RNA processing > messenger ribonucleoparticle (mRNP) export > TREX/THO mRNP trafficking complex > helicase (UAP56) (1):
- Atru.chr7.2410

RNA processing > messenger ribonucleoparticle (mRNP) export > TREX/THO mRNP trafficking complex > UAP56-associated mRNA export factor (MOS11) (2):
Atru.chr2.3466, Atru.chr8.2515

RNA processing > messenger ribonucleoparticle (mRNP) export > TREX/THO mRNP trafficking complex > regulatory mRNA export factor (SDE5) (3):
Atru.chr3.4219, Atru.chr10.1899, Atru.chr2.2712

RNA processing > messenger ribonucleoparticle (mRNP) export > TREX/THO mRNP trafficking complex > regulatory mRNA export factor (ZC11A) (2):
Atru.chr11.1047, Atru.chr7.1207

Identifier: 16.10.1
Parent bin: RNA processing > messenger ribonucleoparticle (mRNP) export
Child terms with annotated genes: RNA processing > messenger ribonucleoparticle (mRNP) export > TREX/THO mRNP trafficking complex > THO subcomplex (6); RNA processing > messenger ribonucleoparticle (mRNP) export > TREX/THO mRNP trafficking complex > mRNA export adaptor activities (6); RNA processing > messenger ribonucleoparticle (mRNP) export > TREX/THO mRNP trafficking complex > helicase (UAP56) (1); RNA processing > messenger ribonucleoparticle (mRNP) export > TREX/THO mRNP trafficking complex > UAP56-associated mRNA export factor (MOS11) (2); RNA processing > messenger ribonucleoparticle (mRNP) export > TREX/THO mRNP trafficking complex > regulatory mRNA export factor (SDE5) (3); RNA processing > messenger ribonucleoparticle (mRNP) export > TREX/THO mRNP trafficking complex > regulatory mRNA export factor (ZC11A) (2)
